A KEGG organism pathway
Organism: Desulfobulbus propionicus (Prokaryotes > Bacteria > Thermodesulfobacteriota > Desulfobulbus)
The steps and any description are KEGG's general ones. This genome's genes are matched to them by orthology.

## Genes
* Despr_0926: Peptidylprolyl isomerase [K03767; EC 5.2.1.8]

This pathway is Viral life cycle - HIV-1 - Desulfobulbus propionicus.
KEGG pathway dpr03250
Class: Genetic Information Processing > Information processing in viruses
